Organism: Roseburia porci. Proteins placed by automatic annotation (unreviewed entries).

Sub-pathway: L-cysteine from L-serine
Step 1 of 2: serine O-acetyltransferase (EC 2.3.1.30). Genes: cysE (FYJ75_09695, A0A6L5YUA2)
  L-serine + acetyl-CoA = O-acetyl-L-serine + CoA [RHEA:24560]
Step 2 of 2: cysteine synthase (EC 2.5.1.47). Genes: cysK (FYJ75_01105, A0A6L5YME7), cysK (FYJ75_01885, A0A6L5YMS7)
  O-acetyl-L-serine + hydrogen sulfide = L-cysteine + acetate [RHEA:14829]

Pathway: L-cysteine biosynthesis (amino-acid biosynthesis) in Roseburia porci.
